One subsystem of EMBL GEMs Thioalkalivibrio paradoxus ARh 1, a genome-scale metabolic model of Thioalkalivibrio paradoxus ARh 1: 3 reactions and 1 gene.
The model file names no subsystems; reactions are grouped by the subsystem or pathway that their identifiers have in BiGG, VMH, KEGG or MetaCyc, so a group may be only a fragment of its pathway.

reaction | equation | compartment | EC | gene rule | PMID
Dihydroneopterin aldolase | Dihydroneopterin -> Glycolaldehyde + 2 Amino 4 hydroxy 6 hydroxymethyl 7 8 dihydropteridine | cytosol | - | - | -
Dihydropteroate synthase | 4-Aminobenzoate + 2 Amino 4 hydroxy 6 hydroxymethyl 7 8 dihydropteridine -> Dihydropteroate + H2O | cytosol | - | WP_006748494.1 | -
PABB | Chorismate + Ammonium -> 4-amino-4-deoxychorismate + H2O | cytosol | 2.6.1.85 | - | -

Subsystem: Folate biosynthesis